# Lipoic acid metabolism - Psychromonas ingrahamii
KEGG pathway pin00785
Organism: Psychromonas ingrahamii (Prokaryotes > Bacteria > other Gammaproteobacteria > Psychromonas)
Projected from a reference pathway through KEGG orthologs, so not all of it need apply to this organism.
Class: Metabolism > Metabolism of cofactors and vitamins

## Pyruvate oxidation, pyruvate => acetyl-CoA (module M00307, complete in this genome)
(1) Pyruvate + Thiamin diphosphate => 2-(alpha-Hydroxyethyl)thiamine diphosphate. Pyruvate + Thiamin diphosphate <=> 2-(alpha-Hydroxyethyl)thiamine diphosphate + CO2 (R00014, EC 1.2.4.1). Catalysed by pyruvate dehydrogenase E1 component subunit alpha: Ping_3601; pyruvate dehydrogenase E1 component subunit beta: Ping_3602; pyruvate dehydrogenase E1 component: Ping_2927.
(2) 2-(alpha-Hydroxyethyl)thiamine diphosphate + Enzyme N6-(lipoyl)lysine <=> [Dihydrolipoyllysine-residue acetyltransferase] S-acetyldihydrolipoyllysine + Thiamin diphosphate (R03270, EC 1.2.4.1). Catalysed by pyruvate dehydrogenase E1 component subunit alpha: Ping_3601; pyruvate dehydrogenase E1 component subunit beta: Ping_3602; pyruvate dehydrogenase E1 component: Ping_2927.
(3) [Dihydrolipoyllysine-residue acetyltransferase] S-acetyldihydrolipoyllysine => Acetyl-CoA + Enzyme N6-(dihydrolipoyl)lysine. Acetyl-CoA + Enzyme N6-(dihydrolipoyl)lysine <=> CoA + [Dihydrolipoyllysine-residue acetyltransferase] S-acetyldihydrolipoyllysine (R02569, EC 2.3.1.12). Catalysed by pyruvate dehydrogenase E2 component (dihydrolipoyllysine-residue acetyltransferase): Ping_2780, sucB (Ping_2926), Ping_3603.
- Alternative to steps 1-3: Pyruvate => Acetyl-CoA. Pyruvate + CoA + NAD+ <=> Acetyl-CoA + CO2 + NADH + H+ (R00209, EC 1.2.1.104). Catalysed by pyruvate dehydrogenase E1 component subunit alpha: Ping_3601; pyruvate dehydrogenase E1 component subunit beta: Ping_3602; pyruvate dehydrogenase E1 component: Ping_2927; dihydrolipoyl dehydrogenase: Ping_2779, Ping_2925, Ping_3471; pyruvate dehydrogenase E2 component (dihydrolipoyllysine-residue acetyltransferase): Ping_2780, sucB, Ping_3603.
(4) Enzyme N6-(dihydrolipoyl)lysine <=> Enzyme N6-(lipoyl)lysine. Enzyme N6-(dihydrolipoyl)lysine + NAD+ <=> Enzyme N6-(lipoyl)lysine + NADH + H+ (R07618, EC 1.8.1.4). Catalysed by dihydrolipoyl dehydrogenase: Ping_2779, Ping_2925, Ping_3471.

## Lipoic acid biosynthesis, plants and bacteria, octanoyl-ACP => dihydrolipoyl-E2/H (module M00881, complete in this genome)
(1) Octanoyl-[acp] => [Lipoyl-carrier protein E2]-N6-octanoyl-L-lysine. Octanoyl-[acp] + Lipoyl-carrier protein E2 <=> [Lipoyl-carrier protein E2]-N6-octanoyl-L-lysine + Acyl-carrier protein (R12427, EC 2.3.1.181). Catalysed by lipoyl(octanoyl) transferase: Ping_3029.
(2) [Lipoyl-carrier protein E2]-N6-octanoyl-L-lysine => Enzyme N6-(dihydrolipoyl)lysine. [Lipoyl-carrier protein E2]-N6-octanoyl-L-lysine + [Fe-S] cluster scaffold protein carrying a [4Fe-4S]2+ cluster + 2 S-Adenosyl-L-methionine + 2 Reduced [2Fe-2S] ferredoxin + 8 H+ <=> Enzyme N6-(dihydrolipoyl)lysine + [Fe-S] cluster scaffold protein + 2 Hydrogen sulfide + 4 Fe2+ + 2 L-Methionine + 2 5'-Deoxyadenosine + 2 Oxidized [2Fe-2S] ferredoxin (R12423, EC 2.8.1.8). Catalysed by lipoyl synthase: Ping_3030.
(3) From the substrate of step 1: Octanoyl-[acp] => [Glycine cleavage system H]-N6-octanoyl-L-lysine. Octanoyl-[acp] + Glycine cleavage system H <=> [Glycine cleavage system H]-N6-octanoyl-L-lysine + Acyl-carrier protein (R12428, EC 2.3.1.181). Catalysed by lipoyl(octanoyl) transferase: Ping_3029.
(4) [Glycine cleavage system H]-N6-octanoyl-L-lysine => Dihydrolipoylprotein. [Glycine cleavage system H]-N6-octanoyl-L-lysine + [Fe-S] cluster scaffold protein carrying a [4Fe-4S]2+ cluster + 2 S-Adenosyl-L-methionine + 2 Reduced [2Fe-2S] ferredoxin + 8 H+ <=> Dihydrolipoylprotein + [Fe-S] cluster scaffold protein + 2 Hydrogen sulfide + 4 Fe2+ + 2 L-Methionine + 2 5'-Deoxyadenosine + 2 Oxidized [2Fe-2S] ferredoxin (R12424, EC 2.8.1.8). Catalysed by lipoyl synthase: Ping_3030.

## Glycine cleavage system (module M00621, complete in this genome)
(1) Glycine + Lipoylprotein <=> [Protein]-S8-aminomethyldihydrolipoyllysine + CO2 (R03425, EC 1.4.4.2). Catalysed by glycine cleavage system P protein (glycine dehydrogenase): Ping_2729.
(2) [Protein]-S8-aminomethyldihydrolipoyllysine + Tetrahydrofolate <=> Dihydrolipoylprotein + 5,10-Methylenetetrahydrofolate + Ammonia (R04125, EC 2.1.2.10). Catalysed by glycine cleavage system T protein (aminomethyltransferase): Ping_2726.
(3) Dihydrolipoylprotein <=> Lipoylprotein. Dihydrolipoylprotein + NAD+ <=> Lipoylprotein + NADH + H+ (R03815, EC 1.8.1.4). Catalysed by dihydrolipoyl dehydrogenase: Ping_2779, Ping_2925, Ping_3471.
(4) From the substrate of step 2: Glycine + Tetrahydrofolate => Ammonia + 5,10-Methylenetetrahydrofolate. Glycine + Tetrahydrofolate + NAD+ <=> 5,10-Methylenetetrahydrofolate + Ammonia + CO2 + NADH + H+ (R01221, EC 1.4.1.27). Catalysed by glycine cleavage system P protein (glycine dehydrogenase): Ping_2729; dihydrolipoyl dehydrogenase: Ping_2779, Ping_2925, Ping_3471; glycine cleavage system T protein (aminomethyltransferase): Ping_2726; glycine cleavage system H protein: Ping_2728.

## Further reactions
- 2-Oxoglutarate + Thiamin diphosphate => 3-Carboxy-1-hydroxypropyl-ThPP. 2-Oxoglutarate + Thiamin diphosphate <=> 3-Carboxy-1-hydroxypropyl-ThPP + CO2 (R00621, EC 1.2.4.2). Catalysed by 2-oxoglutarate dehydrogenase E1 component: Ping_2252.
- 3-Carboxy-1-hydroxypropyl-ThPP + Enzyme N6-(lipoyl)lysine <=> [Dihydrolipoyllysine-residue succinyltransferase] S-succinyldihydrolipoyllysine + Thiamin diphosphate (R03316, EC 1.2.4.2). Catalysed by 2-oxoglutarate dehydrogenase E1 component: Ping_2252.
- Links Thiamin diphosphate + 3-Methyl-2-oxobutanoic acid and 2-Methyl-1-hydroxypropyl-ThPP. 3-Methyl-2-oxobutanoic acid + Thiamin diphosphate <=> 2-Methyl-1-hydroxypropyl-ThPP + CO2 (R07599, EC 1.2.4.4). Catalysed by 2-oxoisovalerate dehydrogenase E1 component: Ping_2782.
- Links 2-Methyl-1-hydroxypropyl-ThPP + Enzyme N6-(lipoyl)lysine and Thiamin diphosphate + [Dihydrolipoyllysine-residue (2-methylpropanoyl)transferase] S-(2-methylpropanoyl)dihydrolipoyllysine. 2-Methyl-1-hydroxypropyl-ThPP + Enzyme N6-(lipoyl)lysine <=> [Dihydrolipoyllysine-residue (2-methylpropanoyl)transferase] S-(2-methylpropanoyl)dihydrolipoyllysine + Thiamin diphosphate (R07600, EC 1.2.4.4). Catalysed by 2-oxoisovalerate dehydrogenase E1 component: Ping_2782.
- Links Thiamin diphosphate + 4-Methyl-2-oxopentanoate and 3-Methyl-1-hydroxybutyl-ThPP. 4-Methyl-2-oxopentanoate + Thiamin diphosphate <=> 3-Methyl-1-hydroxybutyl-ThPP + CO2 (R07601, EC 1.2.4.4). Catalysed by 2-oxoisovalerate dehydrogenase E1 component: Ping_2782.
- Links 3-Methyl-1-hydroxybutyl-ThPP + Enzyme N6-(lipoyl)lysine and Thiamin diphosphate + [Dihydrolipoyllysine-residue (2-methylpropanoyl)transferase] S-(3-methylbutanoyl)dihydrolipoyllysine. 3-Methyl-1-hydroxybutyl-ThPP + Enzyme N6-(lipoyl)lysine <=> [Dihydrolipoyllysine-residue (2-methylpropanoyl)transferase] S-(3-methylbutanoyl)dihydrolipoyllysine + Thiamin diphosphate (R07602, EC 1.2.4.4). Catalysed by 2-oxoisovalerate dehydrogenase E1 component: Ping_2782.
- Links Thiamin diphosphate + (S)-3-Methyl-2-oxopentanoic acid and 2-Methyl-1-hydroxybutyl-ThPP. (S)-3-Methyl-2-oxopentanoic acid + Thiamin diphosphate <=> 2-Methyl-1-hydroxybutyl-ThPP + CO2 (R07603, EC 1.2.4.4). Catalysed by 2-oxoisovalerate dehydrogenase E1 component: Ping_2782.
- Links 2-Methyl-1-hydroxybutyl-ThPP + Enzyme N6-(lipoyl)lysine and Thiamin diphosphate + [Dihydrolipoyllysine-residue (2-methylpropanoyl)transferase] S-(2-methylbutanoyl)dihydrolipoyllysine. 2-Methyl-1-hydroxybutyl-ThPP + Enzyme N6-(lipoyl)lysine <=> [Dihydrolipoyllysine-residue (2-methylpropanoyl)transferase] S-(2-methylbutanoyl)dihydrolipoyllysine + Thiamin diphosphate (R07604, EC 1.2.4.4). Catalysed by 2-oxoisovalerate dehydrogenase E1 component: Ping_2782.
- [Dihydrolipoyllysine-residue succinyltransferase] S-glutaryldihydrolipoyllysine => Enzyme N6-(dihydrolipoyl)lysine + Glutaryl-CoA. Glutaryl-CoA + Enzyme N6-(dihydrolipoyl)lysine <=> CoA + [Dihydrolipoyllysine-residue succinyltransferase] S-glutaryldihydrolipoyllysine (R02571, EC 2.3.1.61). Catalysed by 2-oxoglutarate dehydrogenase E2 component (dihydrolipoamide succinyltransferase): Ping_2251.
- [Dihydrolipoyllysine-residue succinyltransferase] S-succinyldihydrolipoyllysine => Succinyl-CoA + Enzyme N6-(dihydrolipoyl)lysine. Succinyl-CoA + Enzyme N6-(dihydrolipoyl)lysine <=> CoA + [Dihydrolipoyllysine-residue succinyltransferase] S-succinyldihydrolipoyllysine (R02570, EC 2.3.1.61). Catalysed by 2-oxoglutarate dehydrogenase E2 component (dihydrolipoamide succinyltransferase): Ping_2251.

## Modules complete in this genome
- Glycine cleavage system (M00621)
- Pyruvate oxidation, pyruvate => acetyl-CoA (M00307)
- Lipoic acid biosynthesis, plants and bacteria, octanoyl-ACP => dihydrolipoyl-E2/H (M00881)
